Glycine biosynthesis in Lactobacillus johnsonii N6.2

Class: Amino-acid biosynthesis. Proteins placed by automatic annotation (unreviewed entries).

Sub-pathway: glycine from L-serine
Step 1 of 1: glycine hydroxymethyltransferase (EC 2.1.2.1). Genes: glyA (T285_01395, A0A7D9N4S7)
  (6R)-5,10-methylene-5,6,7,8-tetrahydrofolate + glycine + H2O = (6S)-5,6,7,8-tetrahydrofolate + L-serine [RHEA:15481]
